Gut microbiome atlas model msp_0918: Glycolysis / Gluconeogenesis
Organism: unclassified Prevotella (metagenomic species pangenome msp_0918)
21 reactions.
The model file names no subsystems; reactions are grouped by the subsystem or pathway that their identifiers have in BiGG, VMH, KEGG or MetaCyc, so a group may be only a fragment of its pathway.

1. ATP:oxaloacetate carboxy-lyase (transphosphorylating) (rxn00247), EC 4.1.1.49
   ATP + Oxaloacetate + H+ → ADP + CO2 + Phosphoenolpyruvate  (cytosol)

2. ATP:pyruvate O2-phosphotransferase (rxn00148), EC 2.7.1.40
   ADP + Phosphoenolpyruvate → ATP + Pyruvate  (cytosol)

3. pyruvate:thiamin diphosphate acetaldehydetransferase (rxn00011), EC 1.2.4.1, 2.2.1.6, 4.1.1.1
   Pyruvate + TPP + H+ → CO2 + 2-Hydroxyethyl-ThPP  (cytosol)

4. pyruvate:ferredoxin 2-oxidoreductase (CoA-acetylating) (rxn13974), EC 1.2.7.1
   CoA + Pyruvate + 2 Oxidizedferredoxin → CO2 + Acetyl-CoA + 2 H+ + 2 Reducedferredoxin  (cytosol)

5. acetyl-CoA:enzyme N6-(dihydrolipoyl)lysine S-acetyltransferase (rxn01871), EC 2.3.1.12
   Acetyl-CoA + Dihydrolipoamide ⇌ CoA + S-Acetyldihydrolipoamide  (cytosol)

6. Ethanol:NAD+ oxidoreductase (rxn00543), EC 1.1.1.1, 1.1.1.71
   NAD + Ethanol ⇌ NADH + H+ + Acetaldehyde  (cytosol)

7. Acetaldehyde:NAD+ oxidoreductase (rxn00506), EC 1.2.1.3, 1.2.1.5
   H2O + NAD + Acetaldehyde → NADH + Acetate + 2 H+  (cytosol)

8. alpha-D-Glucose 1-phosphate 1,6-phosphomutase (rxn00704), EC 5.4.2.2, 5.4.2.5
   Glucose-1-phosphate ⇌ D-glucose-6-phosphate  (cytosol)

9. alpha-D-Glucose 6-phosphate ketol-isomerase (rxn01977), EC 5.1.3.15, 5.3.1.9
   D-glucose-6-phosphate ⇌ beta-D-Glucose 6-phosphate  (cytosol)

10. beta-D-Glucose 6-phosphate ketol-isomerase (rxn02380), EC 5.3.1.9
   beta-D-Glucose 6-phosphate ⇌ D-fructose-6-phosphate  (cytosol)

11. D-Glyceraldehyde-3-phosphate ketol-isomerase (rxn00747), EC 5.3.1.1
   Glyceraldehyde3-phosphate ⇌ Glycerone-phosphate  (cytosol)

12. D-Glyceraldehyde-3-phosphate:NAD+ oxidoreductase(phosphorylating) (rxn00781), EC 1.2.1.12, 1.2.1.13, 1.2.1.59
   NAD + Phosphate + Glyceraldehyde3-phosphate ⇌ NADH + 1,3-Bisphospho-D-glycerate  (cytosol)

13. ATP:3-phospho-D-glycerate 1-phosphotransferase (rxn01100), EC 2.7.2.3
   ADP + 1,3-Bisphospho-D-glycerate → ATP + H+ + 3-Phosphoglycerate  (cytosol)

14. 2-Phospho-D-glycerate 2,3-phosphomutase (rxn01106), EC 5.4.2.1, 5.4.2.4
   2-Phospho-D-glycerate ⇌ 3-Phosphoglycerate  (cytosol)

15. alpha-D-Glucose 1-epimerase (rxn01171), EC 5.1.3.3
   D-Glucose ⇌ beta-D-Glucose  (cytosol)

16. ATP:D-glucose 6-phosphotransferase (rxn01169), EC 2.7.1.1, 2.7.1.2
   ATP + beta-D-Glucose → ADP + beta-D-Glucose 6-phosphate  (cytosol)

17. Protein-N(pai)-phosphohistidine:sugar N(pai)-phosphotransferase (rxn06231), EC 2.7.1.69
   D-Glucose + H+ + Protein N-pros-phosphohistidine → D-glucose-6-phosphate + Protein histidine  (cytosol)

18. Protein-N(pai)-phosphohistidine:sugar N(pai)-phosphotransferase (rxn06678), EC 2.7.1.69
   H+ + Salicin + Protein N-pros-phosphohistidine → Salicin-6P + Protein histidine  (cytosol)

19. Salicin 6-phosphate glucohydrolase (rxn03482), EC 3.2.1.86
   H2O + Salicin-6P → beta-D-Glucose 6-phosphate + Saligenin  (cytosol)

20. Protein-N(pai)-phosphohistidine:sugar N(pai)-phosphotransferase (rxn06860), EC 2.7.1.69
   H+ + Ursin + Protein N-pros-phosphohistidine → Arbutin-6P + Protein histidine  (cytosol)

21. Arbutin 6-phosphate glucohydrolase (rxn03481), EC 3.2.1.86
   H2O + Arbutin-6P → Quinol + beta-D-Glucose 6-phosphate  (cytosol)